UDP-N-acetyl-alpha-D-glucosamine biosynthesis in Halorhabdus tiamatea SARL4B

Class: Nucleotide-sugar biosynthesis. Proteins placed by automatic annotation (unreviewed entries).

Sub-pathway: UDP-N-acetyl-alpha-D-glucosamine from N-acetyl-alpha-D-glucosamine 1-phosphate
Step 1 of 1: UDP-N-acetylglucosamine diphosphorylase (EC 2.7.7.23); glucosamine-1-phosphate N-acetyltransferase (EC 2.3.1.157). Genes: HTIA_2588 (S6CUU2)
  N-acetyl-alpha-D-glucosamine 1-phosphate + UTP + H(+) = UDP-N-acetyl-alpha-D-glucosamine + diphosphate [RHEA:13509]
  alpha-D-glucosamine 1-phosphate + acetyl-CoA = N-acetyl-alpha-D-glucosamine 1-phosphate + CoA + H(+) [RHEA:13725]
